Organism: Roseivivax lentus. Proteins placed by automatic annotation (unreviewed entries).

Sub-pathway: L-threonine from L-aspartate
Step 1 of 5: aspartate kinase (EC 2.7.2.4). Genes: SAMN05421759_10914 (A0A1N7NM86)
  L-aspartate + ATP = 4-phospho-L-aspartate + ADP [RHEA:23776]
Step 2 of 5: aspartate-semialdehyde dehydrogenase (EC 1.2.1.11). Genes: asd (SAMN05421759_104313, A0A1N7MH90)
  L-aspartate 4-semialdehyde + phosphate + NADP(+) = 4-phospho-L-aspartate + NADPH + H(+) [RHEA:24284]
Step 5 of 5: threonine synthase (EC 4.2.3.1). Genes: SAMN05421759_108130 (A0A1N7NIG0)
  O-phospho-L-homoserine + H2O = L-threonine + phosphate [RHEA:10840]

Not placed at a step:
Other members. Genes: SAMN05421759_11659 (A0A1N7PJX3)

Pathway: L-threonine biosynthesis (amino-acid biosynthesis) in Roseivivax lentus.
